MapMan bin: Multi-process regulation > Rop-GTPase regulatory system > small GTPase (ROP)
Species: Olea europaea
Database: MapMan bin assignment (PLAZA 5.0)
Identifier: 27.4.1
Parent bin: Multi-process regulation > Rop-GTPase regulatory system

Genes assigned to this bin (9):
Oeu020660.1, Oeu018440.1, Oeu060214.1, Oeu048476.2, Oeu022169.2, Oeu032983.1, Oeu039726.1, Oeu012561.1, Oeu061976.1
